A KEGG organism pathway
Organism: Comamonas kerstersii (Prokaryotes > Bacteria > Betaproteobacteria > Comamonas)
The steps and any description are KEGG's general ones. This genome's genes are matched to them by orthology.

[Reactions]
4-Hydroxybenzaldehyde => 4-Hydroxybenzoate. 4-Hydroxybenzaldehyde + NAD+ + H2O <=> 4-Hydroxybenzoate + NADH + H+ (R01293, EC 1.2.1.28). Catalysed by benzaldehyde dehydrogenase (NAD): B5M06_10295.
Benzaldehyde => Benzoate. Benzaldehyde + NAD+ + H2O <=> Benzoate + NADH + H+ (R01419, EC 1.2.1.28). Catalysed by benzaldehyde dehydrogenase (NAD): B5M06_10295.
Crotonoyl-CoA => (S)-3-Hydroxybutanoyl-CoA. (S)-3-Hydroxybutanoyl-CoA <=> Crotonoyl-CoA + H2O (R03026, EC 4.2.1.17). Catalysed by enoyl-CoA hydratase: B5M06_08615.
Benzamide => Benzoate. Benzamide + H2O <=> Benzoate + Ammonia (R05590, EC 3.5.1.4). Catalysed by amidase: B5M06_09565.
2-Pyrone-4,6-dicarboxylate => (1E)-4-Oxobut-1-ene-1,2,4-tricarboxylate. 2-Pyrone-4,6-dicarboxylate + H2O <=> (1E)-4-Oxobut-1-ene-1,2,4-tricarboxylate (R04277, EC 3.1.1.57). Catalysed by 2-pyrone-4,6-dicarboxylate lactonase: B5M06_09340.
Gallate => (1E)-4-Oxobut-1-ene-1,2,4-tricarboxylate. Gallate + Oxygen <=> (1E)-4-Oxobut-1-ene-1,2,4-tricarboxylate (R09565, EC 1.13.11.57). Catalysed by gallate dioxygenase: B5M06_09345.
2-Hydroxy-2-hydropyrone-4,6-dicarboxylate + NAD+ <=> 2-Pyrone-4,6-dicarboxylate + NADH + H+ (R04278, EC 1.1.1.312). Catalysed by 2-hydroxy-4-carboxymuconate semialdehyde hemiacetal dehydrogenase: B5M06_09350.
2-Hydroxy-2-hydropyrone-4,6-dicarboxylate + NADP+ <=> 2-Pyrone-4,6-dicarboxylate + NADPH + H+ (R04279, EC 1.1.1.312). Catalysed by 2-hydroxy-4-carboxymuconate semialdehyde hemiacetal dehydrogenase: B5M06_09350.

The pathway described above: Aminobenzoate degradation - Comamonas kerstersii
KEGG pathway cke00627
Class: Metabolism > Xenobiotics biodegradation and metabolism
